Cysteine Metabolism in Amphiplicatus metriothermophilus CGMCC 1 12710
Subsystem of EMBL GEMs Amphiplicatus metriothermophilus CGMCC 1 12710, a genome-scale metabolic model of Amphiplicatus metriothermophilus CGMCC 1 12710. It holds 10 reactions and 23 genes.
The model file names no subsystems; reactions are grouped by the subsystem or pathway that their identifiers have in BiGG, VMH, KEGG or MetaCyc, so a group may be only a fragment of its pathway.

reaction | equation | compartment | EC | gene rule | PMID
Alanyl aminopeptidase (cys-gly) | Cys-Gly + H2O => L-Cysteine + Glycine | cytosol | 3.4.13.18 | WP_089410771.1 or WP_089410967.1 or WP_089411625.1 or WP_089412297.1 or WP_089413034.1 | -
Cysteine Desulfhydrase | L-Cysteine + H2O => Hydrogen sulfide + Ammonium + Pyruvate | cytosol | 4.4.1.8 | WP_089412154.1 | -
Cysteine synthase | O-Acetyl-L-serine + Hydrogen sulfide => Acetate + L-Cysteine + H+ | cytosol | 2.5.1.65 | WP_089412157.1 | -
Sulfate adenyltransferase | ATP + GTP + H2O + Sulfate => Adenosine 5'-phosphosulfate + GDP + Phosphate + Diphosphate | cytosol | 2.7.7.4 | WP_089411804.1 or (WP_089411113.1 and WP_089413068.1) | -
Adenylyl-sulfate kinase | Adenosine 5'-phosphosulfate + ATP => ADP + H+ + 3'-Phosphoadenylyl sulfate | cytosol | 2.7.1.25 | WP_089410834.1 | -
Phosphoadenylyl-sulfate reductase (thioredoxin) | 3'-Phosphoadenylyl sulfate + Reduced thioredoxin => 2 H+ + Adenosine 3',5'-bisphosphate + Sulfite + Oxidized thioredoxin | cytosol | 1.8.4.8 | WP_089410974.1 or WP_089411135.1 or WP_089411364.1 | -
3',5'-bisphosphate nucleotidase | H2O + Adenosine 3',5'-bisphosphate => AMP + Phosphate | cytosol | 3.1.3.7 | WP_089410821.1 or WP_089412403.1 | -
Phosphoadenylyl-sulfate reductase (glutaredoxin) | Glutaredoxin (reduced) + 3'-Phosphoadenylyl sulfate => Glutaredoxin (oxidized) + 2 H+ + Adenosine 3',5'-bisphosphate + Sulfite | cytosol | 1.8.4.8 | WP_089411531.1 or WP_089412086.1 | -
Serine O-acetyltransferase | Acetyl-CoA + L-Serine <=> O-Acetyl-L-serine + Coenzyme A | cytosol | 2.3.1.30 | WP_089410825.1 or WP_089411996.1 or WP_089412136.1 or WP_089412683.1 | -
O-acetyl-L-serine sulfhydrylase | O-Acetyl-L-serine + Thiosulfate => Acetate + S-Sulfo-L-cysteine | cytosol | 2.5.1.47 | WP_089411471.1 | -

Genes: WP_089410834.1, WP_089410771.1, WP_089410967.1, WP_089411625.1, WP_089412297.1, WP_089413034.1, WP_089410821.1, WP_089412403.1, WP_089412154.1, WP_089412157.1, WP_089410974.1, WP_089411135.1, WP_089411364.1, WP_089411531.1, WP_089412086.1, WP_089411804.1, WP_089411113.1, WP_089413068.1, WP_089410825.1, WP_089411996.1, WP_089412136.1, WP_089412683.1, WP_089411471.1